Pathway: Aminobenzoate degradation - Conchiformibius steedae
KEGG pathway cste00627
Organism: Conchiformibius steedae (Prokaryotes > Bacteria > Betaproteobacteria > Conchiformibius)
Derived from the reference map by orthology, which does not show that the pathway is active here.
Only part of this genome's gene assignments is listed here.
Class: Metabolism > Xenobiotics biodegradation and metabolism

[Reactions]
  Phenol => 4-Hydroxybenzoate. 4-Hydroxybenzoate <=> Phenol + CO2 (R01238, EC 4.1.1.61). Catalysed by flavin prenyltransferase: H3L98_05625.
